Organism: Alkalispirochaeta alkalica. Proteins placed by automatic annotation (unreviewed entries).

Sub-pathway: sn-glycerol 3-phosphate from glycerol
Step 1 of 1: glycerol kinase (EC 2.7.1.30). Genes: glpK (AU468_07860, A0A2S4JQ28)
  glycerol + ATP = sn-glycerol 3-phosphate + ADP + H(+) [RHEA:21644]

Pathway: glycerol degradation via glycerol kinase pathway (polyol metabolism) in Alkalispirochaeta alkalica.
